Organism: Sediminicoccus rosea KRV36, genome GCF_023243115.1 (Alphaproteobacteria); 1 of 7 orthologous groups of one pathway present.

- DotG, Type IVB secretion/DNA transfer system protein DotG/IcmE, contains pentapeptide repeats (COG1357): LHU95_RS06760 (WP_248710602.1, 108 aa)
Not found in this genome: DotC (COG6034), DotD (COG6035), DotE (COG6036), DotF (COG6037), DotH (COG6038), DotN (COG6039)

Pathway or system: Type IVB secretion/DNA transfer system.
